One subsystem of KBase model GCF_000230715.2, a genome-scale metabolic model of Natronobacterium gregoryi SP2: 5 reactions and 2 genes.
The model file names no subsystems; reactions are grouped by the subsystem or pathway that their identifiers have in BiGG, VMH, KEGG or MetaCyc, so a group may be only a fragment of its pathway.

- ATP + NH3 + Undecaprenyl-diphospho-N-acetylmuramoyl-(N-acetylglucosamine)-L-alanyl-gamma-D-glutamyl-L-lysyl-D-alanyl-D-alanine => ADP + Phosphate + H+ + Undecaprenyl-diphospho-N-acetylmuramoyl-(N-acetylglucosamine)-L-alanyl-D-isoglutaminyl-L-lysyl-D-alanyl-D-alanine in the cytosol. Undecaprenyl-diphospho-N-acetylmuramoyl-(N-acetylglucosamine)-L-alanyl-gamma-D-glutamyl-L-lysyl-D-alanyl-D-alanine:ammonia ligase (ADP-forming) (EC 6.3.5.-), encoded by NATGR_RS11415 and glnA.
- H2O + Bactoprenyl diphosphate => Phosphate + 2 H+ + Undecaprenylphosphate in the cytosol. Undecaprenyl-diphosphate phosphohydrolase (EC 3.6.1.27), no gene assigned.
- Undecaprenylphosphate + UDP-N-acetylmuramoyl-L-alanyl-D-glutamyl-6-carboxy-L-lysyl-D-alanyl- D-alanine => UMP + Undecaprenyl-diphospho-N-acetylmuramoyl-L-alanyl-D-glutamyl-meso-2-6-diaminopimeloyl-D-alanyl-D-alanine in the cytosol. UDP-N-acetylmuramoyl-L-alanyl-gamma-D-glutamyl-meso-2,6-diaminopimeloyl-D-alanyl-D-alanine:undecaprenyl-phosphate phospho-N-acetylmuramoyl-pentapeptide-transferase (EC 2.7.8.13), no gene assigned.
- UDP-N-acetylglucosamine + Undecaprenyl-diphospho-N-acetylmuramoyl-L-alanyl-D-glutamyl-meso-2-6-diaminopimeloyl-D-alanyl-D-alanine => UDP + Undecaprenyl-diphospho-N-acetylmuramoyl--N-acetylglucosamine-L-ala-D-glu-meso-2-6-diaminopimeloyl-D-ala-D-ala in the cytosol. UDP-N-acetyl-D-glucosamine:undecaprenyl-diphospho-N-acetylmuramoyl-L-alanyl-gamma-D-glutamyl-meso-2,6-diaminopimeloyl-D-alanyl-D-alanine 4-beta-N-acetylglucosaminlytransferase (EC 2.4.1.227), no gene assigned.
- ATP + NH3 + Undecaprenyl-diphospho-N-acetylmuramoyl--N-acetylglucosamine-L-ala-D-glu-meso-2-6-diaminopimeloyl-D-ala-D-ala => ADP + Phosphate + H+ + Undecaprenyl-diphospho-N-acetylmuramoyl-(N-acetylglucosamine)-L-alanyl-D-glutaminyl-meso-2,6-diaminopimeloyl-D-alanyl-D-alanine in the cytosol. Undecaprenyl-diphospho-N-acetylmuramoyl-(N-acetylglucosamine)- (EC 6.3.1.2), encoded by NATGR_RS11415 and glnA.

Subsystem: Peptidoglycan biosynthesis